L-isoleucine biosynthesis in Mycolicibacterium mucogenicum DSM 44124

Class: Amino-acid biosynthesis. Proteins placed by automatic annotation (unreviewed entries).

Sub-pathway: 2-oxobutanoate from L-threonine
Step 1 of 1: threonine ammonia-lyase (EC 4.3.1.19). Genes: ilvA (C1S78_017250, A0A8E4W1A8)
  L-threonine = 2-oxobutanoate + NH4(+) [RHEA:22108]

Sub-pathway: L-isoleucine from 2-oxobutanoate
Step 1 of 4: acetolactate synthase (EC 2.2.1.6). Genes: ilvN (C1S78_010590, A0A8E4W562), C1S78_010585 (A0A8H2JBB1), C1S78_018275 (A0A8H2JDR8), C1S78_022725 (A0A8H2JEW7), C1S78_011150 (A0A8H2PFH7)
  2 pyruvate + H(+) = (2S)-2-acetolactate + CO2 [RHEA:25249]
Step 2 of 4: ketol-acid reductoisomerase (NADP(+)) (EC 1.1.1.86); ketol-acid reductoisomerase [NAD(P)(+)] (EC 1.1.1.383). Genes: ilvC (C1S78_010595, A0A8E4RD78)
  (2R)-2,3-dihydroxy-3-methylbutanoate + NADP(+) = (2S)-2-acetolactate + NADPH + H(+) [RHEA:22068]
  (2R,3R)-2,3-dihydroxy-3-methylpentanoate + NADP(+) = (S)-2-ethyl-2-hydroxy-3-oxobutanoate + NADPH + H(+) [RHEA:13493]
Step 3 of 4: dihydroxy-acid dehydratase (EC 4.2.1.9). Genes: ilvD (C1S78_028645, A0A8E4R7I9), ilvD (C1S78_000795, A0A8E4W322)
  (2R,3R)-2,3-dihydroxy-3-methylpentanoate = (S)-3-methyl-2-oxopentanoate + H2O [RHEA:27694]
  (2R)-2,3-dihydroxy-3-methylbutanoate = 3-methyl-2-oxobutanoate + H2O [RHEA:24809]
Step 4 of 4: branched-chain-amino-acid transaminase (EC 2.6.1.42). Genes: C1S78_009525 (A0A8H2PFI6)
  L-leucine + 2-oxoglutarate = 4-methyl-2-oxopentanoate + L-glutamate [RHEA:18321]
  L-valine + 2-oxoglutarate = 3-methyl-2-oxobutanoate + L-glutamate [RHEA:24813]
  L-isoleucine + 2-oxoglutarate = (S)-3-methyl-2-oxopentanoate + L-glutamate [RHEA:24801]
